Organism: Mycolicibacterium poriferae. Proteins placed by automatic annotation (unreviewed entries).

Sub-pathway: L-serine from 3-phospho-D-glycerate
Step 1 of 3: phosphoglycerate dehydrogenase (EC 1.1.1.95); 2-oxoglutarate reductase (EC 1.1.1.399). Genes: serA (MPOR_24620, A0A6N4V779)
  (2R)-3-phosphoglycerate + NAD(+) = 3-phosphooxypyruvate + NADH + H(+) [RHEA:12641]
  (R)-2-hydroxyglutarate + NAD(+) = 2-oxoglutarate + NADH + H(+) [RHEA:49612]
Step 2 of 3: phosphoserine transaminase (EC 2.6.1.52). Genes: serC (MPOR_51450, A0A6N4VI83)
  O-phospho-L-serine + 2-oxoglutarate = 3-phosphooxypyruvate + L-glutamate [RHEA:14329]
  4-(phosphooxy)-L-threonine + 2-oxoglutarate = (R)-3-hydroxy-2-oxo-4-phosphooxybutanoate + L-glutamate [RHEA:16573]
Step 3 of 3: phosphoserine phosphatase (EC 3.1.3.3). Genes: serB (MPOR_24150, A0A6N4VAE0)
  O-phospho-D-serine + H2O = D-serine + phosphate [RHEA:24873]
  O-phospho-L-serine + H2O = L-serine + phosphate [RHEA:21208]

Pathway: L-serine biosynthesis (amino-acid biosynthesis) in Mycolicibacterium poriferae.
